Phenazine biosynthesis - Kitasatospora aureofaciens
KEGG pathway kau00405
Organism: Kitasatospora aureofaciens (Prokaryotes > Bacteria > Actinomycetota > Kitasatospora)
The steps and any description are KEGG's general ones. This genome's genes are matched to them by orthology.
Class: Metabolism > Biosynthesis of other secondary metabolites

Reactions:
- Chorismate => 2-Amino-2-deoxyisochorismate. 2-Amino-2-deoxyisochorismate + L-Glutamate <=> Chorismate + L-Glutamine (R08956, EC 2.6.1.86). Catalysed by 2-amino-4-deoxychorismate synthase: B6264_19060.
- 2-Amino-2-deoxyisochorismate => (5S,6S)-6-Amino-5-hydroxycyclohexa-1,3-diene-1-carboxylate. 2-Amino-2-deoxyisochorismate + H2O <=> (5S,6S)-6-Amino-5-hydroxycyclohexa-1,3-diene-1-carboxylate + Pyruvate (R11463, EC 3.3.2.15). Catalysed by trans-2,3-dihydro-3-hydroxyanthranilic acid synthase: B6264_12425.
- Chorismate => Anthranilate. Chorismate + L-Glutamine <=> Anthranilate + Pyruvate + L-Glutamate (R00986, EC 4.1.3.27). Catalysed by anthranilate synthase component I: B6264_19465.
